purine nucleotides degradation I (plants)

Organism: Malus domestica
Source: MdomesticaCyc enzyme list, placed on PMN pathways by enzyme name (computationally predicted pathway/genome database)

Reaction steps:
[guanosine nucleotides degradation II]
1. GMP + H2O => guanosine + phosphate (EC 3.1.3.5; RXN-7609)
   no enzyme is linked to this step in the database
2. guanosine + H2O => D-ribofuranose + guanine (EC 3.2.2.1; RXN0-366)
   no enzyme is linked to this step in the database
3. H+ + H2O + guanine => xanthine + ammonium (EC 3.5.4.3; GUANINE-DEAMINASE-RXN)
   enzyme: guanine deaminase, encoded by MD04G1219800, MD12G1236600, MD13G1138000
4. xanthine + NAD+ + H2O <=> urate + NADH + H+ (EC 1.17.1.4; RXN0-901)
   enzyme: xanthine:NAD+ oxidoreductase, encoded by MD03G1177200, MD11G1161000, MD11G1197900
[guanosine nucleotides degradation I]
5. H+ + H2O + guanosine => ammonium + xanthosine (EC 3.5.4.15; GUANOSINE-DEAMINASE-RXN)
   no enzyme is linked to this step in the database
   follows step 1
6. xanthosine + H2O => D-ribofuranose + xanthine (EC 3.2.2.1; RXN0-363)
   no enzyme is linked to this step in the database
[adenosine nucleotides degradation I]
7. H+ + AMP + H2O => IMP + ammonium (EC 3.5.4.17, 3.5.4.6; AMP-DEAMINASE-RXN)
   enzyme: AMP deaminase, encoded by MD12G1171800, MD13G1080600, MD00G1061700
8. IMP + H2O + NAD+ <=> XMP + NADH + H+ (EC 1.1.1.205; IMP-DEHYDROG-RXN)
   enzyme: inosine 5'-monophosphate dehydrogenase, encoded by MD05G1237000, MD05G1237500, MD10G1213800
9. XMP + H2O => xanthosine + phosphate (EC 3.1.3.5; XMPXAN-RXN)
   no enzyme is linked to this step in the database
10. IMP + H2O => inosine + phosphate (EC 3.1.3.99, 3.1.3.5; RXN-7607)
   no enzyme is linked to this step in the database
   follows step 7
11. inosine + H2O => D-ribofuranose + hypoxanthine (EC 3.2.2.2; INOSINE-NUCLEOSIDASE-RXN)
   enzyme: inosine nucleosidase, encoded by MD04G1212200, MD12G1022900, MD12G1227000, MD13G1176200, MD14G1019900, MD15G1142900, MD16G1178000, MD00G1087000
12. hypoxanthine + NAD+ + H2O => xanthine + NADH + H+ (EC 1.17.1.4; RXN-7682)
   enzyme: hypoxanthine hydroxylase, encoded by MD03G1177200, MD11G1161000, MD11G1197900

Genes (20): MD04G1219800, MD12G1236600, MD13G1138000, MD03G1177200, MD11G1161000, MD11G1197900, MD12G1171800, MD13G1080600, MD00G1061700, MD05G1237000, MD05G1237500, MD10G1213800, MD04G1212200, MD12G1022900, MD12G1227000, MD13G1176200, MD14G1019900, MD15G1142900, MD16G1178000, MD00G1087000

Identifier: PWY-5044
Synonyms: purine nucleotide catabolism (aerobic)
Pathway class: Purine Nucleotide Degradation
Sub-pathways: superpathway of guanosine nucleotides degradation (plants); adenosine nucleotides degradation I
Linked pathways: urate -> urate conversion to allantoin I
Evidence in the reference record: curator inference

Summary (from the reference record of this pathway):
In most plants, purine nucleotides are completely degraded to CO2 and ammonia via the ureides (S)-(+)-allantoin and allantoate. This degradation proceeds via the intermediates xanthine and urate. The initial step of AMP degradation is the conversion of AMP to IMP, which is converted to xanthine in two alternative routes, via xanthosine or hypoxanthine. The initial step of GMP degradation is the conversion of GMP to guanosine, which is also degraded to xanthine in two ways, via guanine or xanthosine. Studies in tea leaves and cultured Catharanthus roseus cells showed that guanosine deaminase activity was much higher than that of guanine deaminase. It indicates the degradation pathway of GMP via xanthosine is likely to be the major route. Xanthine is then converted to urate by xanthine dehydrogenase [PMID 14726515]. The product of this pathway, urate, is converted to to (S)-(+)-allantoin as described in urate degradation to allantoin I. The plant pathway is very similar to that found in mammals. However, mammals do not have the enzyme guanosine deaminase (EC 3.5.4.15) [PMID 14725335] (see purine nucleotides degradation II (aerobic)).
